GMP biosynthesis in Leptotrichia buccalis C-1013-b

Class: Purine metabolism. Proteins placed by automatic annotation (unreviewed entries).

Sub-pathway: GMP from XMP (L-Gln route)
Step 1 of 1: GMP synthase (glutamine-hydrolyzing) (EC 6.3.5.2). Genes: guaA (Lebu_2075, C7ND56)
  XMP + L-glutamine + ATP + H2O = GMP + L-glutamate + AMP + diphosphate + 2 H(+) [RHEA:11680]
